A KEGG organism pathway
Organism: Brugia malayi (filaria) (Eukaryotes > Animals > other Ecdysozoa > Nematodes)
Projected from a reference pathway through KEGG orthologs, so not all of it need apply to this organism.
Only part of this genome's gene assignments is listed here.

## Reactions
  2-Aminoethylphosphonate => CMP-2-aminoethylphosphonate. CTP + 2-Aminoethylphosphonate <=> Diphosphate + CMP-2-aminoethylphosphonate (R04247, EC 2.7.7.14). Catalysed by ethanolamine-phosphate cytidylyltransferase: Bma-pcyt-2.1 (BM_BM13987).
  CMP-2-aminoethylphosphonate => Diacylglyceryl-2-aminoethylphosphonate. CMP-2-aminoethylphosphonate + 1,2-Diacyl-sn-glycerol <=> CMP + Diacylglyceryl-2-aminoethylphosphonate (R04920, EC 2.7.8.1). Catalysed by ethanolaminephosphotransferase: Bm4363 (BM_BM4363).
  N-Trimethyl-2-aminoethylphosphonate => CMP-N-trimethyl-2-aminoethylphosphonate. CTP + N-Trimethyl-2-aminoethylphosphonate <=> Diphosphate + CMP-N-trimethyl-2-aminoethylphosphonate (R02590, EC 2.7.7.15). Catalysed by choline-phosphate cytidylyltransferase: Bma-pcyt-1 (BM_BM3191).

This pathway is Phosphonate and phosphinate metabolism - Brugia malayi (filaria).
KEGG pathway bmy00440
Class: Metabolism > Metabolism of other amino acids

Natural products containing carbon-phosphorous bonds, so-called C-P compounds, are derivatives of phosphonate and phosphinate with substitution of alkyl group for hydrogen of phosphorus-hydrogen bonds. C-P compounds have been found in many organisms, but only protists and bacteria, mostly Actinobacteria, have biosynthetic capacity. A common reaction in the biosynthetic pathway is C-P bond forming reaction from phosphoenolpyruvate (PEP) to phosphonopyruvate (PnPy) catalyzed by PEP phosphomutase. 2-Aminoethylphosphonate (AEP) is the most abundant C-P compound in the natural world. AEP derivatives include phosphonoprotein, phosphonoglycan, and phosphonolipid. Other known C-P compounds are bioactive substances used in medicine (antibiotics) and agriculture (herbicide) such as fosfomycin, FR-33289, rhizocticin, and bialaphos.
